MapMan bin: Enzyme classification > EC_4 lyases > EC_4.2 carbon-oxygen lyase
Species: Trifolium pratense
Database: MapMan bin assignment (PLAZA 5.0)
Identifier: 50.4.2
Parent bin: Enzyme classification > EC_4 lyases

Genes assigned to this bin (28):
- TPR.G13557
- TPR.G10652
- TPR.G30799
- TPR.G33289
- TPR.G39838
- TPR.G14155
- TPR.G30802
- TPR.G20499
- TPR.G35255
- TPR.G14016
- TPR.G20356
- TPR.G28689
- TPR.G1811
- TPR.G36191
- TPR.G21520
- TPR.G13922
- TPR.G9082
- TPR.G1555
- TPR.G660
- TPR.G30792
- TPR.G34484
- TPR.G29590
- TPR.G28360
- TPR.G25151
- TPR.G9922
- TPR.G7100
- TPR.G37989
- TPR.G8338
